Organism: Danio rerio

Ligands in cell-cell communication lists:
- ptn: listed by ConnectomeDB2025; inferred from the human pair; PMID 36178190
- wnt5a: listed by ConnectomeDB2025; inferred from the human pair; PMID 18287027

Receptor: ror1